One subsystem of AGORA2 Clostridium butyricum DKU 01, a genome-scale metabolic model of Clostridium butyricum DKU 01, version 2.01: 10 reactions and 25 genes.

reaction | equation | compartment | EC | gene rule | PMID
4-aminobutyrate transaminase | 4-Aminobutanoate + 2-Oxoglutarate <=> L-glutamate + Succinic semialdehyde | cytosol | 2.6.1.19 | CBDKU1_RS08650 | -
ATP:L-glutamate 1-phosphotransferase | ATP + L-glutamate + H+ <=> ADP + L-Glutamyl 1-phosphate | cytosol | - | CBDKU1_RS12490 or WP_003429429.1 | -
Glutamine Synthetase | ATP + L-glutamate + Ammonium => ADP + L-glutamine + H+ + phosphate | cytosol | 6.3.1.2 | 1306409.3.1607_19.peg or 1306409.3.2165_18.peg or 1306409.3.3085_20.peg | -
L-Glutamate:NADP+ oxidoreductase (transaminating) | 2 L-glutamate + NADP+ <=> 2-Oxoglutarate + L-glutamine + H+ + NADPH | cytosol | 1.4.1.13 | (CBDKU1_RS11515 or CBDKU1_RS10615) and (CBDKU1_RS10985 or CBDKU1_RS19640 or CBDKU1_RS10620 or CBDKU1_RS10940) | -
D-alanine transaminase | 2-Oxoglutarate + D-alanine <=> D-Glutamate + Pyruvate | cytosol | 2.6.1.21 | CBDKU1_RS11090 | -
D-Glutamate hydro-lyase (cyclizing) | D-Glutamate <=> 5-Oxo-D-proline + H2O | cytosol | - | CBDKU1_RS01795 | -
glutamate racemase | D-Glutamate <=> L-glutamate | cytosol | 5.1.1.3 | 1306409.3.3084.peg | -
Glutamate Decarboxylase | L-glutamate + H+ => 4-Aminobutanoate + CO2 | cytosol | 4.1.1.15 | FF104_RS03535 [WP_051119319.1] or CBDKU1_RS02510 | -
glutamate dehydrogenase (NADP) | L-glutamate + H2O + NADP+ <=> 2-Oxoglutarate + H+ + NADPH + Ammonium | cytosol | 1.4.1.4 | 1306409.3.2483_8.peg | -
glutamate synthase (NADH2) | 2-Oxoglutarate + L-glutamine + H+ + NADH => 2 L-glutamate + NAD+ | cytosol | 1.4.1.13 | 1306409.3.2162_2.peg or 1306409.3.2163_1.peg or 1306409.3.2228_1.peg or 1306409.3.2229_1.peg or 1306409.3.2237_1.peg or 1306409.3.2346_2.peg or 1306409.3.3967_1.peg | -

Subsystem: Glutamate metabolism